Pentose and glucuronate interconversions - Coenobita brevimanus (land hermit crab)
KEGG pathway cbrm00040
Organism: Coenobita brevimanus (land hermit crab)
The steps and any description are KEGG's general ones. This genome's genes are matched to them by orthology.
Only part of this genome's gene assignments is listed here.
Class: Metabolism > Carbohydrate metabolism

## Reactions
* UDP-glucose <=> UDP-glucuronate. UDP-glucose + H2O + 2 NAD+ <=> UDP-glucuronate + 2 NADH + 2 H+ (R00286, EC 1.1.1.22). Catalysed by UDPglucose 6-dehydrogenase: sgl (145408059).
* D-Xylulose <=> D-Xylulose 5-phosphate. ATP + D-Xylulose <=> ADP + D-Xylulose 5-phosphate (R01639, EC 2.7.1.17). Catalysed by xylulokinase: 145407271.
